Mucin type O-glycan biosynthesis - Cuculus canorus (common cuckoo)
KEGG pathway cuca00512
Organism: Cuculus canorus (common cuckoo) (Eukaryotes > Animals > Birds > other Neoaves)
Derived from the reference map by orthology, which does not show that the pathway is active here.
Only part of this genome's gene assignments is listed here.
Class: Metabolism > Glycan biosynthesis and metabolism

O-glycans are a class of glycans that modify serine or threonine residues of proteins. Biosynthesis of O-glycans starts from the transfer of N-acetylgalactosamine (GalNAc) to serine or threonine. The first GalNAc may be extended with sugars including galactose, N-acetylglucosamine, fucose, or sialic acid, but not mannose, glucose, or xylose. Depending on the sugars added, there are four common O-glycan core structures, cores 1 through 4, and an additional four, cores 5 though 8. Mucins are highly O-glycosylated glycoproteins ubiquitous in mucous secretions on cell surfaces and in body fluids. Mucin O-glycans can be branched, and many sugars or groups of sugars are antigenic. Important modifications of mucin O-glycans include O-acetylation of sialic acid and O-sulfation of galactose and N-acetylglucosamine.

O-glycan biosynthesis, mucin type core (module M00056, partly present):
(1) [Protein]-L-serine + UDP-N-acetyl-D-galactosamine => Tn antigen. UDP-N-acetyl-D-galactosamine + [Protein]-L-serine <=> UDP + Tn antigen (R05907, EC 2.4.1.41). Catalysed by polypeptide N-acetylgalactosaminyltransferase: GALNT3 (104054535), GALNT9 (104054667), GALNT13 (104056190), GALNT11 (104056993), GALNT4 (104058426), GALNT15 (104059170), GALNT6 (104059890), GALNT2 (104060332), GALNT1 (104061111), GALNT12 (104061197), GALNT18 (104061839), GALNT16 (104062798), GALNT10 (104063090), GALNTL6 (104063971), GALNT7 (104063976), GALNT17 (104064670), GALNT14 (104065689).
(2) Tn antigen => Thomsen-Friedenreich antigen. UDP-D-galactose + Tn antigen <=> UDP + Thomsen-Friedenreich antigen (R05908, EC 2.4.1.122). Catalysed by glycoprotein-N-acetylgalactosamine 3-beta-galactosyltransferase: C1GALT1 (104060917); C1GALT1-specific chaperone 1: C1GALT1C1 (104064039).
(3) Thomsen-Friedenreich antigen => (Gal)1 (GalNAc)1 (GlcNAc)1 (Ser/Thr)1. UDP-N-acetyl-D-glucosamine + Thomsen-Friedenreich antigen <=> UDP + G00025 (R05912, EC 2.4.1.102). Catalysed by beta-1,3-galactosyl-O-glycosyl-glycoprotein beta-1,6-N-acetylglucosaminyltransferase: GCNT1 (104058399); N-acetylglucosaminyltransferase 3, mucin type: GCNT3 (104054357); beta-1,6-N-acetylglucosaminyltransferase 4: GCNT4 (104056377).
(4) From the product of step 1: Tn antigen => (GalNAc)1 (GlcNAc)1 (Ser/Thr)1. Reaction R05909.
(5) (GalNAc)1 (GlcNAc)1 (Ser/Thr)1 => (GalNAc)1 (GlcNAc)2 (Ser/Thr)1. UDP-N-acetyl-D-glucosamine + G00028 <=> UDP + G00029 (R05915, EC 2.4.1.148). Catalysed by N-acetylglucosaminyltransferase 3, mucin type: GCNT3.
(6) From the product of step 1: Tn antigen => (GalNAc)1 (GlcNAc)1 (Ser/Thr)1. UDP-N-acetyl-D-glucosamine + Tn antigen <=> UDP + G00031 (R05910, EC 2.4.1.102). Catalysed by beta-1,3-galactosyl-O-glycosyl-glycoprotein beta-1,6-N-acetylglucosaminyltransferase: GCNT1.

Further reactions:
- Thomsen-Friedenreich antigen => Sialyl T antigen. CMP-N-acetylneuraminate + Thomsen-Friedenreich antigen <=> CMP + Sialyl T antigen (R05913, EC 2.4.3.4). Catalysed by beta-galactoside alpha-2,3-sialyltransferase (sialyltransferase 4A): ST3GAL1 (104058497); beta-galactoside alpha-2,3-sialyltransferase (sialyltransferase 4B): ST3GAL2 (104067239).
- Sialyl T antigen => (Gal)1 (GalNAc)1 (Neu5Ac)2 (Ser/Thr)1. CMP-N-acetylneuraminate + Sialyl T antigen <=> CMP + G00027 (R05914, EC 2.4.3.3, 2.4.3.7). Catalysed by N-acetylgalactosaminide alpha-2,6-sialyltransferase (sialyltransferase 7C): ST6GALNAC3 (104057558); N-acetylgalactosaminide alpha-2,6-sialyltransferase (sialyltransferase 7D): ST6GALNAC4 (104066885); alpha-N-acetylgalactosaminide alpha-2,6-sialyltransferase (sialyltransferase 7B): ST6GALNAC2 (104068669).
- Thomsen-Friedenreich antigen => (Gal)1 (GalNAc)1 (Neu5Ac)1 (Ser/Thr)1. CMP-N-acetylneuraminate + Thomsen-Friedenreich antigen <=> CMP + G10794 (R12704, EC 2.4.3.3). Catalysed by alpha-N-acetylgalactosaminide alpha-2,6-sialyltransferase (sialyltransferase 7B): ST6GALNAC2.
- (GalNAc)1 (GlcNAc)1 (Ser/Thr)1 => (Gal)1 (GalNAc)1 (GlcNAc)1 (Ser/Thr)1. UDP-D-galactose + G00031 <=> UDP + G00032 (R07628, EC 2.4.1.-). Catalysed by beta-1,4-galactosyltransferase 5: B4GALT5 (104057407).
